Organism: Neoroseomonas marina. Proteins placed by automatic annotation (unreviewed entries).

Sub-pathway: CO(2) and NH(3) from urea (urease route)
Step 1 of 1: urease (EC 3.5.1.5). Genes: ureB (GWK16_13995, A0A848EFK7), ureC (GWK16_14000, A0A848EFZ2)
  urea + 2 H2O + H(+) = hydrogencarbonate + 2 NH4(+) [RHEA:20557]

Pathway: urea degradation (nitrogen metabolism) in Neoroseomonas marina.
